Pathway: Biotin metabolism - Blautia liquoris
KEGG pathway bliq00780
Organism: Blautia liquoris (Prokaryotes > Bacteria > Clostridia > Blautia)
The steps and any description are KEGG's general ones. This genome's genes are matched to them by orthology.
Only part of this genome's gene assignments is listed here.
Class: Metabolism > Metabolism of cofactors and vitamins

Pimeloyl-ACP biosynthesis, BioC-BioH pathway, malonyl-ACP => pimeloyl-ACP (module M00572, partly present)
(1) Malonyl-[acyl-carrier protein] => Malonyl-[acp] methyl ester. Reaction R09543.
(2) Malonyl-[acp] methyl ester => 3-Ketoglutaryl-[acp] methyl ester. Malonyl-[acp] methyl ester + Malonyl-[acyl-carrier protein] <=> 3-Ketoglutaryl-[acp] methyl ester + CO2 + Acyl-carrier protein (R10115, EC 2.3.1.179). Catalysed by 3-oxoacyl-[acyl-carrier-protein] synthase II: fabF (INP51_00190).
(3) 3-Ketoglutaryl-[acp] methyl ester => 3-Hydroxyglutaryl-[acp] methyl ester. 3-Ketoglutaryl-[acp] methyl ester + NADPH + H+ <=> 3-Hydroxyglutaryl-[acp] methyl ester + NADP+ (R10116, EC 1.1.1.100). Catalysed by 3-oxoacyl-[acyl-carrier protein] reductase: INP51_11395.
(4) 3-Hydroxyglutaryl-[acp] methyl ester => Enoylglutaryl-[acp] methyl ester. 3-Hydroxyglutaryl-[acp] methyl ester <=> Enoylglutaryl-[acp] methyl ester + H2O (R10117, EC 4.2.1.59). Catalysed by 3-hydroxyacyl-[acyl-carrier-protein] dehydratase: fabZ (INP51_00200).
(5) Enoylglutaryl-[acp] methyl ester => Glutaryl-[acp] methyl ester. Reaction R10118.
(6) Glutaryl-[acp] methyl ester => 3-Ketopimeloyl-[acp] methyl ester. Glutaryl-[acp] methyl ester + Malonyl-[acyl-carrier protein] <=> 3-Ketopimeloyl-[acp] methyl ester + CO2 + Acyl-carrier protein (R10119, EC 2.3.1.179). Catalysed by 3-oxoacyl-[acyl-carrier-protein] synthase II: fabF.
(7) 3-Ketopimeloyl-[acp] methyl ester => 3-Hydroxypimeloyl-[acp] methyl ester. 3-Ketopimeloyl-[acp] methyl ester + NADPH + H+ <=> 3-Hydroxypimeloyl-[acp] methyl ester + NADP+ (R10120, EC 1.1.1.100). Catalysed by 3-oxoacyl-[acyl-carrier protein] reductase: INP51_11395.
(8) 3-Hydroxypimeloyl-[acp] methyl ester => Enoylpimeloyl-[acp] methyl ester. 3-Hydroxypimeloyl-[acp] methyl ester <=> Enoylpimeloyl-[acp] methyl ester + H2O (R10121, EC 4.2.1.59). Catalysed by 3-hydroxyacyl-[acyl-carrier-protein] dehydratase: fabZ.
(9) Enoylpimeloyl-[acp] methyl ester => Pimeloyl-[acyl-carrier protein] methyl ester. Reaction R10122.
(10) Pimeloyl-[acyl-carrier protein] methyl ester => Pimeloyl-[acyl-carrier protein]. Reaction R09725.

Further reactions
* Biotin => Biotinyl-5'-AMP. ATP + Biotin <=> Diphosphate + Biotinyl-5'-AMP (R01074, EC 6.3.4.15). Catalysed by BirA family transcriptional regulator, biotin operon repressor / biotin---[acetyl-CoA-carboxylase] ligase: INP51_15350.
* Biotinyl-5'-AMP => Holo-[carboxylase]. Biotinyl-5'-AMP + Apo-[carboxylase] <=> AMP + Holo-[carboxylase] (R05145, EC 6.3.4.15). Catalysed by BirA family transcriptional regulator, biotin operon repressor / biotin---[acetyl-CoA-carboxylase] ligase: INP51_15350.
